A KEGG organism pathway
Organism: Flavobacterium oryzicola (Prokaryotes > Bacteria > Bacteroidota > Flavobacterium)
Genes are placed on KEGG's reference pathway by orthology. The organism may not use every step.
Only part of this genome's gene assignments is listed here.

## Reactions
  Acetate <=> Acetyl-CoA. ATP + Acetate + CoA <=> AMP + Diphosphate + Acetyl-CoA (R00235, EC 6.2.1.1). Catalysed by acetyl-CoA synthetase: acs (PQ463_05635).
  D-Fructose 6-phosphate => D-Fructose 1,6-bisphosphate. ATP + D-Fructose 6-phosphate <=> ADP + D-Fructose 1,6-bisphosphate (R00756, EC 2.7.1.11). Catalysed by 6-phosphofructokinase 1: pfkA (PQ463_10635).
  3-Phosphonooxypyruvate => O-Phospho-L-serine. O-Phospho-L-serine + 2-Oxoglutarate <=> 3-Phosphonooxypyruvate + L-Glutamate (R04173, EC 2.6.1.52). Catalysed by phosphoserine aminotransferase: serC (PQ463_01900).

This pathway is Methane metabolism - Flavobacterium oryzicola.
KEGG pathway foy00680
Class: Metabolism > Energy metabolism

Methane is metabolized principally by methanotrophs and methanogens in the global carbon cycle. Methanotrophs consume methane as the only source of carbon, while methanogens produce methane as a metabolic byproduct. Methylotrophs, which are microorganisms that can obtain energy for growth by oxidizing one-carbon compounds, such as methanol and methane, are situated between methanotrophs and methanogens. Methanogens can obtain energy for growth by converting a limited number of substrates to methane under anaerobic conditions. Three types of methanogenic pathways are known: CO2 to methane, methanol to methane, and acetate to methane. Methanogens use 2-mercaptoethanesulfonate (CoM; coenzyme M) as the terminal methyl carrier in methanogenesis and have four enzymes for CoM biosynthesis. Coenzyme B-Coenzyme M heterodisulfide reductase (Hdr), requiring for the final reaction steps of methanogenic pathway, is divided into two types: cytoplasmic HdrABC in most methanogens and membrane-bound HdrED in Methanosarcina species. In methanotrophs and methyltrophs methane is oxidized to form formaldehyde, which is at the diverging point for further oxidation to CO2 for energy source and assimilation for biosynthesis. There are three pathways that convert formaldehyde to C2 or C3 compounds: serine pathway, ribulose monophosphate pathway, and xylulose monophosphate pathway. The first two pathways are found in prokaryotes and the third is found in yeast. As a special case of methylotrophs, various amines can be used as carbon sources in trimethylamine metabolism.
